NAD(+) biosynthesis in Paracoccus tibetensis

Class: Cofactor biosynthesis. Proteins placed by automatic annotation (unreviewed entries).

Sub-pathway: iminoaspartate from L-aspartate (oxidase route)
Step 1 of 1: L-aspartate oxidase (EC 1.4.3.16). Genes: SAMN05660710_00044 (A0A1G5B8N5)
  L-aspartate + O2 = iminosuccinate + H2O2 [RHEA:25876]

Sub-pathway: nicotinate D-ribonucleotide from nicotinate
Step 1 of 1: nicotinate phosphoribosyltransferase (EC 6.3.4.21). Genes: pncB (SAMN05660710_00996, A0A1G5E936)
  5-phospho-alpha-D-ribose 1-diphosphate + nicotinate + ATP + H2O = nicotinate beta-D-ribonucleotide + ADP + phosphate + diphosphate [RHEA:36163]

Sub-pathway: deamido-NAD(+) from nicotinate D-ribonucleotide
Step 1 of 1: nicotinate-nucleotide adenylyltransferase (EC 2.7.7.18). Genes: nadD (SAMN05660710_01978, A0A1G5H432)
  nicotinate beta-D-ribonucleotide + ATP + H(+) = deamido-NAD(+) + diphosphate [RHEA:22860]

Sub-pathway: NAD(+) from deamido-NAD(+) (L-Gln route)
Step 1 of 1: NAD(+) synthase (glutamine-hydrolyzing) (EC 6.3.5.1). Genes: nadE (SAMN05660710_02803, A0A1G5ITL4)
  deamido-NAD(+) + L-glutamine + ATP + H2O = L-glutamate + AMP + diphosphate + NAD(+) + H(+) [RHEA:24384]

Sub-pathway: quinolinate from L-kynurenine
Step 2 of 3: kynureninase (EC 3.7.1.3). Genes: kynU (SAMN05660710_02661, A0A1G5IL71)
  L-kynurenine + H2O = anthranilate + L-alanine + H(+) [RHEA:16813]
  3-hydroxy-L-kynurenine + H2O = 3-hydroxyanthranilate + L-alanine + H(+) [RHEA:25143]

Sub-pathway: quinolinate from iminoaspartate
Step 1 of 1: quinolinate synthase (EC 2.5.1.72). Genes: nadA (SAMN05660710_00045, A0A1G5B8Q0)
  iminosuccinate + dihydroxyacetone phosphate = quinolinate + phosphate + 2 H2O + H(+) [RHEA:25888]
